Pathway: Exopolysaccharide biosynthesis - Burkholderia sp. YI23
KEGG pathway byi00543
Organism: Burkholderia sp. YI23 (Prokaryotes > Bacteria > Betaproteobacteria > Burkholderia)
The steps and any description are KEGG's general ones. This genome's genes are matched to them by orthology.
Class: Metabolism > Glycan biosynthesis and metabolism

Extracellular polysaccharides or exopolysaccharides (EPS) are diverse macromolecules synthesized by microorganisms and secreted into the surrounding environment. Major parts of biofilms for bacterial communities are formed by exopolysaccharides, such as colonic acid, alginate, Psl polysaccharide, poly-N-acetyl-glucosamine and vibrio polysaccharide. Other examples of EPSs include amylovoran and stewartan in plant-pathogenic bacteria, as well as industrially used xanthan.

## Genes
  BYI23_A017390: serine O-acetyltransferase [K00640; EC 2.3.1.30]
  BYI23_B002710: serine O-acetyltransferase [K00640; EC 2.3.1.30]
